Organism: Carica papaya
Source: MapMan bin assignment (PLAZA 5.0)

Genes assigned to this bin (1):
- Cpa.g.sc27.76

MapMan bin: RNA biosynthesis > RNA polymerase II-dependent transcription > transcription elongation > PAF1C transcription initiation and elongation complex > component VIP5/RTF1
Identifier: 15.3.5.1.3
Parent bin: RNA biosynthesis > RNA polymerase II-dependent transcription > transcription elongation > PAF1C transcription initiation and elongation complex
